Glycosphingolipid biosynthesis - lacto and neolacto series - Pungitius pungitius (ninespine stickleback)
KEGG pathway ppug00601
Organism: Pungitius pungitius (ninespine stickleback) (Eukaryotes > Animals > Fishes > other Teleostei)
Genes are placed on KEGG's reference pathway by orthology. The organism may not use every step.
Class: Metabolism > Glycan biosynthesis and metabolism

Glycosphingolipid biosynthesis, lacto-series, LacCer => Lc4Cer (module M00070, complete in this genome)
(1) Lactosylceramide => Lc3Cer. UDP-N-acetyl-D-glucosamine + Lactosylceramide <=> UDP + Lc3Cer (R05971, EC 2.4.1.206). Catalysed by beta-1,3-N-acetylglucosaminyltransferase 5: b3gnt5b (119208572), 119216469.
(2) Lc3Cer => Lc4Cer. UDP-D-galactose + Lc3Cer <=> UDP + Lc4Cer (R06006, EC 2.4.1.86). Catalysed by beta-1,3-galactosyltransferase 1: 119213069, b3galt1b (119229351); beta-1,3-galactosyltransferase 2: 119218326, 119218651.

Further reactions
- Lc3Cer => Paragloboside. UDP-D-galactose + Lc3Cer <=> UDP + Paragloboside (R05977, EC 2.4.1.275, 2.4.1.-). Catalysed by beta-1,4-galactosyltransferase 1: 119199018, 119199020, b4galt1l (119211455); beta-1,4-galactosyltransferase 2: b4galt2 (119209336); beta-1,4-galactosyltransferase 3: si:dkey-199f5.8 (119197425), b4galt3 (119223251); beta-1,4-galactosyltransferase 4: b4galt4 (119215836).
- Lc4Cer => 3'-isoLM1. CMP-N-acetylneuraminate + Lc4Cer <=> CMP + 3'-isoLM1 (R06153, EC 2.4.3.6). Catalysed by N-acetyllactosaminide alpha-2,3-sialyltransferase (sialyltransferase 6): st3gal3b (119208413), st3gal3a (119216880).
- Paragloboside => nLc5Cer. UDP-N-acetyl-D-glucosamine + Paragloboside <=> UDP + nLc5Cer (R05975, EC 2.4.1.149). Catalysed by N-acetyllactosaminide beta-1,3-N-acetylglucosaminyltransferase: si:dkey-160o24.3 (119210415), b3gnt2b (119214411), b3gnt2a (119217985), si:dkey-175m17.6 (119227075); beta-1,3-N-acetylglucosaminyltransferase 3: 119217180.
- nLc5Cer => nLc6Cer. UDP-D-galactose + nLc5Cer <=> UDP + nLc6Cer (R06033, EC 2.4.1.-). Catalysed by beta-1,4-galactosyltransferase 1: 119199018, 119199020, b4galt1l; beta-1,4-galactosyltransferase 3: si:dkey-199f5.8, b4galt3; beta-1,4-galactosyltransferase 4: b4galt4.
- nLc6Cer => nLc7Cer. UDP-N-acetyl-D-glucosamine + nLc6Cer <=> UDP + nLc7Cer (R05974, EC 2.4.1.149). Catalysed by N-acetyllactosaminide beta-1,3-N-acetylglucosaminyltransferase: si:dkey-160o24.3, b3gnt2b, b3gnt2a, si:dkey-175m17.6; beta-1,3-N-acetylglucosaminyltransferase 3: 119217180.
- VI2Fuc-nLc6 => (Gal)3 (Glc)1 (GlcNAc)2 (LFuc)2 (Cer)1. GDP-L-fucose + VI2Fuc-nLc6 <=> GDP + G00081 (R06076, EC 2.4.1.152). Catalysed by 4-galactosyl-N-acetylglucosaminide 3-alpha-L-fucosyltransferase: 119219414; galactoside alpha-1,3-fucosyltransferase 4: 119228881.
- (Gal)3 (Glc)1 (GlcNAc)2 (LFuc)2 (Cer)1 => Trifucosyl Lewis y. GDP-L-fucose + G00081 <=> GDP + Trifucosyl Lewis y (R06227, EC 2.4.1.152, 2.4.1.-). Catalysed by 4-galactosyl-N-acetylglucosaminide 3-alpha-L-fucosyltransferase: 119219414; galactoside alpha-1,3-fucosyltransferase 4: 119228881.
- nLc6Cer => V3Fuc-nLc6Cer. GDP-L-fucose + nLc6Cer <=> GDP + V3Fuc-nLc6Cer (R06038, EC 2.4.1.152, 2.4.1.-). Catalysed by 4-galactosyl-N-acetylglucosaminide 3-alpha-L-fucosyltransferase: 119219414; galactoside alpha-1,3-fucosyltransferase 4: 119228881.
- V3Fuc-nLc6Cer => V3Fuc,III3Fuc-nLc6Cer. GDP-L-fucose + V3Fuc-nLc6Cer <=> GDP + V3Fuc,III3Fuc-nLc6Cer (R06221, EC 2.4.1.152, 2.4.1.-). Catalysed by 4-galactosyl-N-acetylglucosaminide 3-alpha-L-fucosyltransferase: 119219414; galactoside alpha-1,3-fucosyltransferase 4: 119228881.
- nLc6Cer => III3Fuc-nLc6Cer. GDP-L-fucose + nLc6Cer <=> GDP + III3Fuc-nLc6Cer (R06230, EC 2.4.1.152, 2.4.1.-). Catalysed by 4-galactosyl-N-acetylglucosaminide 3-alpha-L-fucosyltransferase: 119219414; galactoside alpha-1,3-fucosyltransferase 4: 119228881.
- IV2Fuc-nLc4Cer => III3,IV2Fuc-nLc4Cer. GDP-L-fucose + IV2Fuc-nLc4Cer <=> GDP + III3,IV2Fuc-nLc4Cer (R06095, EC 2.4.1.152, 2.4.1.-). Catalysed by 4-galactosyl-N-acetylglucosaminide 3-alpha-L-fucosyltransferase: 119219414; galactoside alpha-1,3-fucosyltransferase 4: 119228881.
- Paragloboside => III3Fuc-nLc4Cer. GDP-L-fucose + Paragloboside <=> GDP + III3Fuc-nLc4Cer (R06025, EC 2.4.1.152, 2.4.1.-). Catalysed by 4-galactosyl-N-acetylglucosaminide 3-alpha-L-fucosyltransferase: 119219414; galactoside alpha-1,3-fucosyltransferase 4: 119228881.
- Sialyl-3-paragloboside => 3',8'-LD1. CMP-N-acetylneuraminate + Sialyl-3-paragloboside <=> CMP + 3',8'-LD1 (R06032, EC 2.4.3.8). Catalysed by alpha-N-acetylneuraminate alpha-2,8-sialyltransferase (sialyltransferase 8A): st8sia1 (119211090).
- Sialyl-3-paragloboside => IV3NeuAc,III3Fuc-nLc4Cer. GDP-L-fucose + Sialyl-3-paragloboside <=> GDP + IV3NeuAc,III3Fuc-nLc4Cer (R06075, EC 2.4.1.-). Catalysed by galactoside alpha-1,3-fucosyltransferase 4: 119228881; galactoside alpha-1,3-fucosyltransferase 7: fut7 (119227102).
- nLc8Cer => (Gal)4 (Glc)1 (GlcNAc)3 (LFuc)1 (Cer)1. GDP-L-fucose + nLc8Cer <=> GDP + G00084 (R06039, EC 2.4.1.152, 2.4.1.-). Catalysed by 4-galactosyl-N-acetylglucosaminide 3-alpha-L-fucosyltransferase: 119219414; galactoside alpha-1,3-fucosyltransferase 4: 119228881.
- (Gal)4 (Glc)1 (GlcNAc)3 (LFuc)1 (Cer)1 => (Gal)4 (Glc)1 (GlcNAc)3 (LFuc)2 (Cer)1. GDP-L-fucose + G00084 <=> GDP + G00085 (R06222, EC 2.4.1.152, 2.4.1.-). Catalysed by 4-galactosyl-N-acetylglucosaminide 3-alpha-L-fucosyltransferase: 119219414; galactoside alpha-1,3-fucosyltransferase 4: 119228881.
- (Gal)4 (Glc)1 (GlcNAc)3 (LFuc)2 (Cer)1 => (Gal)4 (Glc)1 (GlcNAc)3 (LFuc)3 (Cer)1. GDP-L-fucose + G00085 <=> GDP + G00086 (R06224, EC 2.4.1.152, 2.4.1.-). Catalysed by 4-galactosyl-N-acetylglucosaminide 3-alpha-L-fucosyltransferase: 119219414; galactoside alpha-1,3-fucosyltransferase 4: 119228881.

Modules complete in this genome
- Glycosphingolipid biosynthesis, lacto-series, LacCer => Lc4Cer (M00070)
- Glycosphingolipid biosynthesis, neolacto-series, LacCer => nLc4Cer (M00071)
